Ubiquinone biosynthesis in Pontixanthobacter gangjinensis

Class: Cofactor biosynthesis. Proteins placed by automatic annotation (unreviewed entries).

Member: 4-hydroxybenzoate polyprenyltransferase (EC 2.5.1.39). Genes: ubiA (GRI36_11020, A0A6I4SPT8)
  all-trans-octaprenyl diphosphate + 4-hydroxybenzoate = 4-hydroxy-3-(all-trans-octaprenyl)benzoate + diphosphate [RHEA:27782]
Member: 2-methoxy-6-polyprenyl-1,4-benzoquinol methylase (EC 2.1.1.201); demethylmenaquinone methyltransferase (EC 2.1.1.163). Genes: ubiE (GRI36_04125, A0A6I4SK31)
  a 2-methoxy-6-(all-trans-polyprenyl)benzene-1,4-diol + S-adenosyl-L-methionine = a 5-methoxy-2-methyl-3-(all-trans-polyprenyl)benzene-1,4-diol + S-adenosyl-L-homocysteine + H(+) [RHEA:28286]
  a 2-demethylmenaquinol + S-adenosyl-L-methionine = a menaquinol + S-adenosyl-L-homocysteine + H(+) [RHEA:42640]
Member: 3-demethylubiquinol 3-O-methyltransferase (EC 2.1.1.64); 2-polyprenyl-6-hydroxyphenol methylase (EC 2.1.1.222). Genes: ubiG (GRI36_00765, A0A6I4SI12)
  a 3-demethylubiquinol + S-adenosyl-L-methionine = a ubiquinol + S-adenosyl-L-homocysteine + H(+) [RHEA:44380]
  a 3-(all-trans-polyprenyl)benzene-1,2-diol + S-adenosyl-L-methionine = a 2-methoxy-6-(all-trans-polyprenyl)phenol + S-adenosyl-L-homocysteine + H(+) [RHEA:31411]
Member: 3-demethoxyubiquinol 3-hydroxylase (EC 1.14.99.60). Genes: coq7 (GRI36_02045, A0A6I4SJ33)
  a 5-methoxy-2-methyl-3-(all-trans-polyprenyl)benzene-1,4-diol + AH2 + O2 = a 3-demethylubiquinol + A + H2O [RHEA:50908]
Other members. Genes: ubiB (GRI36_04130, A0A6I4SK95), GRI36_12045 (A0A6I4SR41)
